Molybdopterin biosynthesis in Synechococcus elongatus PCC 7942 FACHB-805

Genome GCF_000012525.1 (Cyanobacteriota); 10 of 12 orthologous groups present.

- ModA, ABC-type molybdate transport system, periplasmic component (COG0725): SYNPCC7942_RS07825 (WP_011244827.1, 271 aa)
- ModB, ABC-type molybdate transport system, permease component (COG4149): SYNPCC7942_RS07830 (WP_231621290.1, 217 aa)
- MoaA, GTP 3',8-cyclase MoaA (COG2896; EC 4.1.99.22): SYNPCC7942_RS06565 (WP_011377956.1, 327 aa)
- MoaC, Molybdenum cofactor biosynthesis enzyme MoaC (COG0315; EC 4.6.1.17): SYNPCC7942_RS06580 (WP_011377959.1, 323 aa)
- MoaE, Molybdopterin synthase catalytic subunit MoaE (COG0314; EC 2.8.1.12): SYNPCC7942_RS06570 (WP_011377957.1, 165 aa)
- MoaD, Molybdopterin synthase sulfur carrier subunit MoaD (COG1977; EC 2.8.1.12): SYNPCC7942_RS09050 (WP_011244622.1, 91 aa)
- MobA, Molybdopterin-guanine dinucleotide biosynthesis protein A (COG0746; EC 2.7.7.77): SYNPCC7942_RS06090 (WP_011242674.1, 194 aa)
- ThiF, Molybdopterin biosynthesis adenylyltransferase (COG0476; EC 2.7.7.80): SYNPCC7942_RS00800 (WP_011377472.1, 391 aa)
- MoeA, Molybdopterin Mo-transferase (COG0303; EC 2.10.1.1): SYNPCC7942_RS06585 (WP_231621312.1, 411 aa)
- MoaB, Molybdopterin adenylyltransferase MoaB/MogA (COG0521; EC 2.7.7.75): SYNPCC7942_RS06580 (WP_011377959.1, 323 aa)
Not found in this genome: ModC (COG4148), MobB (COG1763)
